Tricarboxylic acid cycle in Alkalitalea saponilacus

Class: Carbohydrate metabolism. Proteins placed by automatic annotation (unreviewed entries).

Sub-pathway: (S)-malate from fumarate
Step 1 of 1: fumarate hydratase (EC 4.2.1.2). Genes: fumC (SAMN03080601_00028, A0A1T5A1J6)
  (S)-malate = fumarate + H2O [RHEA:12460]

Sub-pathway: isocitrate from oxaloacetate
Step 1 of 2: citrate synthase (unknown stereospecificity) (EC 2.3.3.16); citrate (Si)-synthase (EC 2.3.3.1). Genes: SAMN03080601_00327 (A0A1T5ANQ8)
  oxaloacetate + acetyl-CoA + H2O = citrate + CoA + H(+) [RHEA:16845]
Step 2 of 2: aconitate hydratase (EC 4.2.1.3). Genes: SAMN03080601_01941 (A0A1T5GS19)
  citrate = D-threo-isocitrate [RHEA:10336]

Sub-pathway: succinate from succinyl-CoA (ligase route)
Step 1 of 1: succinate--CoA ligase (ADP-forming) (EC 6.2.1.5); succinate--CoA ligase (GDP-forming) (EC 6.2.1.4). Genes: sucD (SAMN03080601_00986, A0A1T5D5N2), sucC (SAMN03080601_01352, A0A1T5EPE7)
  succinate + ATP + CoA = succinyl-CoA + ADP + phosphate [RHEA:17661]
  GTP + succinate + CoA = succinyl-CoA + GDP + phosphate [RHEA:22120]

Not placed at a step:
Other members. Genes: SAMN03080601_02602 (A0A1T5HQE7)
